microRNA family: miR-140 (seed ACCACAG)
Species: Bos taurus
Database: TargetScanHuman 8.0
Description: Members: bta-miR-140 UACCACAGGGUAGAACCACGGA
Method: default predictions from seed matches in 3' UTRs; a lower score predicts stronger repression; sites lie in this species' sequence aligned to the human 3' UTR, and genes are matched by the human symbol

Cumulative weighted context++ score -0.4 or lower (29):
- AFF4 (ALF transcription elongation factor 4)
- ATXN7L3B (ataxin 7 like 3B)
- BAK1 (BCL2 antagonist/killer 1)
- BCL2 (BCL2 apoptosis regulator)
- CBL (Cbl proto-oncogene)
- CLDN1 (claudin 1)
- CNEP1R1 (CTD nuclear envelope phosphatase 1 regulatory subunit 1)
- EDEM3 (ER degradation enhancing alpha-mannosidase like protein 3)
- FAF2 (Fas associated factor family member 2)
- FAIM (Fas apoptotic inhibitory molecule)
- FBXO33 (F-box protein 33)
- HOXB5 (homeobox B5)
- HS6ST2 (heparan sulfate 6-O-sulfotransferase 2)
- KCTD6 (potassium channel tetramerization domain containing 6)
- KLF5 (KLF transcription factor 5)
- MAP1LC3A (microtubule associated protein 1 light chain 3 alpha)
- MARCKS (myristoylated alanine rich protein kinase C substrate)
- MEMO1 (mediator of cell motility 1)
- NOMO3
- RAB3B (RAB3B, member RAS oncogene family)
- RASIP1 (Ras interacting protein 1)
- RBFOX2 (RNA binding fox-1 homolog 2)
- RHOA (ras homolog family member A)
- SCAMP5 (secretory carrier membrane protein 5)
- SGIP1 (SH3GL interacting endocytic adaptor 1)
- SLC10A4 (solute carrier family 10 member 4)
- SPRED2 (sprouty related EVH1 domain containing 2)
- UBAP2L (ubiquitin associated protein 2 like)
- ZBTB35 (zinc finger and BTB domain containing 35)

Score from -0.4 to -0.2 (130):
PI4KB, FAM20C, TSTD2, KCNK17, SEPTIN4, SOBP, SDC4, ZNF24, SMIM13, SLC16A3, OLA1, KCNB1, ZFPM2, ADAM17, TAB2, NFYA, RAB21, STAT1, BSN, LARP1, RP11-160N1.10, AEN, NR2F2, G6PC2, DOCK7,
HLF, PAK2, NUCLEOLIN, TSPAN3, TGFA, FOXG1, CDYL2, FAM199X, SIRPA, HOXA9, CDC5L, IQCJ-SCHIP1, KLF4, FAR2, SMARCA2, GRHL2, C2orf91, TRIM39, HMGN3, SIRT1, KHDRBS2, CCNT2, ZBTB18, HDC, ZNF226,
ARL4C, POFUT4, TMEM178B, OGFRL1, OTUD7B, HGF, RP1-170O19.20, MIER3, SNX29, CXADR, SLC6A9, RGS17, ALDH1A3, RTL3, CHL1, HCN1, MAPRE3, IKZF1, PIP4K2B, MAFG, HMGXB4, MEIS2, SP3, HS3ST5, RASGEF1B,
DAZAP2, SP4, DGKG, CISD1, KHDRBS3, CD274, NXN, LHFPL2, NOVA1, SLC30A3, RELCH, PCDH8, FBXL20, SLTM, SMARCC1, PXYLP1, RAP1B, EIF5A2, SOX12, ZNF777, ZMAT4, AHRR, PLEKHG3, CLIC5, SMCR8,
NNAT, TYRO3, PVRL3, LMAN2, NCAN, EN2, OTX2, ADAM10, ATL2, SPPL3, KLHDC9, SUCO, NUP62, HBP1, WNT9A, SSR3, SCHIP1, FAR1, ZNF207, BTG1, EIF4EBP2, CDC42EP3, LOC515570, ARL5A, REEP5,
SMUG1, USP34, E2F6, KIAA0232, YWHAG

Score weaker than -0.2, or not scored (302):
CBX6, HDAC4, LIF, MINA, MSI2, CHN1, FHL5, BACE1, BRWD3, MYB, PARP2, ELOA, ADCY9, SH3BGRL2, APLP2, ACVR2B, PAG1, ARK2C, BCL9, PKD2, DDX5, SNTA1, DYRK2, NAA50, ORC6,
SOS1, PTAR1, PCDH7, RAB8B, TTN, MYLK4, MELK, ZFAND5, KAT7, MCTS1, SYNC, MARCHF6, TMED8, RRAGC, TMSB15B, EPHA4, LATS2, RBMS1, UBXN10, C16orf52, PDK2, PEAK1, ANGEL1, TMEM108, NKAP,
GABRB2, CTBP1, KPNA1, PPP1CB, HNRNPA3, SNAP25, ARMC5, PCGF5, SUZ12, FANCA, ATP1B1, UBD, EPOR, PACSIN1, FOXP1, GLG1, IKZF3, WNT2B, INO80, MAGIX, PAPSS2, HNRNPA1, ARIH1, MLLT3, MED13,
HNRNPUL2, SSR2, SPRY4, MAP2K6, RC3H1, NRIP1, APC, SIK2, ZC3H7B, LOC538674, ONECUT2, FBXW7, CCAR2, TRIM33, WDR37, B4GAT1, OTUB2, RPL11, PRSS42, ZBTB20, LPP, ZNF146, SOCS4, MSH6, PTEN,
VTI1A, SRGAP3, KIF6, DPYSL3, MGAT1, SLC2A8, IRF1, CRISPLD2, MECP2, CMTR1, MMP16, SYN1, VSX2, MED12L, NACC2, ATP2A2, CALU, CHD7, COBLL1, SON, ZNRF2, TOGARAM1, KCMF1, NFATC4, GNG4,
CACUL1, CABLES2, MPZL1, ELOVL6, ALX1, HIPK3, P2RY2, CHD6, TNKS, HMBOX1, AHCYL2, XPR1, TLL2, KMT5B, CAPRIN1, KIF5A, HS2ST1, PLPP3, KPNB1, SKIL, FBXO21, TGIF2, UBN2, SAMD8, BDNF,
GDNF, AGO2, RUNX1T1, ZNF230, UBR1, NSL1, METAP2, ROBO2, MMRN2, FZD5, STAG2, PRKG1, WEE1, PCDH17, PITPNM3, PAFAH1B2, GPR12, LDLRAD4, DCUN1D3, BAHD1, FAT3, RDX, MTSS1, GLYCTK, DYNLL2,
CCDC85C, ZNF644, GAN, DCUN1D1, NFAT5, RPS6KA3, KIF2A, FGF9, IL21R, MAPK1, E2F7, NKAIN2, CELF2, CFL2, RNF115, AHDC1, NRG3, RNF44, DRP2, HIC1, C1orf21, TET2, USP9X, AGO4, ELMO2,
SLC5A3, ARID1B, DDX11, SFMBT1, NUP153, PGBD5, TLE4, PPM1A, NREP, TBC1D25, CDK6, PTCH1, TENM1, DELE1, UBE2Q1, UBE2H, SMARCC2, TIFAB, UBQLN2, TET3, PROX1, RRAS2, ANK2, HR, CDH4,
SCN1A, NEXMIF, GPR158, ATP2B2, KPNA4, SATB2, ANKS1A, SLC25A36, TRPS1, FGF12, IP6K1, HSPG2, CAND1, PHF12, PDE3A, RFX1, APPBP2, CHIC2, PPIP5K2, VCPIP1, SLC8A1, ANKRD52, HELLS, USP31, DNAJB12,
PURA, XKR8, AP2A2, ACER2, SLC35B2, TTYH3, MSH3, PRCP, PPARGC1A, HPCAL4, PTPN1, UBP1, CCDC171, ABHD2, ARID2, CDC7, ADGRL2, INO80D, ATXN7L3, TRIM71, CREB1, KANSL1, TMEFF2, ZC3H4, APOLD1,
NUP188, PCDH10, RAB27B, DOCK9, ZC3H6, GAB1, GPCPD1, CELF1, TPRG1, RASA2, CPEB1, TNIK, GDPD5, SOX4, KIF1C, POMGNT1, C1GALT1, IQGAP2, WDFY1, RFX7, GRM2, SAR1A, AQP10, CAPZB, RAB30,
BAG1, WDR91
